MapMan bin: Lipid metabolism > lipid degradation > triacylglycerol lipase activities > diacyl-/triacylglycerol lipase activities > lipase (Patatin/SDP)
Species: Zostera marina
Database: MapMan bin assignment (PLAZA 5.0)
Identifier: 5.7.1.2.1
Parent bin: Lipid metabolism > lipid degradation > triacylglycerol lipase activities > diacyl-/triacylglycerol lipase activities

Genes assigned to this bin (1):
- Zosma06g16530
